Protein biosynthesis > organelle machinery > mitochondrial ribosome > large ribosomal subunit proteome > component mtRPL20
Lactuca sativa, MapMan bin assignment (PLAZA 5.0)

Identifier: 17.7.1.1.19
Parent bin: Protein biosynthesis > organelle machinery > mitochondrial ribosome > large ribosomal subunit proteome

Genes assigned to this bin (2):
- Lsat_1_v5_gn_1_42081
- Lsat_1_v5_gn_4_69821
